One subsystem of EMBL GEMs Gordonia polyisoprenivorans VH2, a genome-scale metabolic model of Gordonia polyisoprenivorans VH2: 3 reactions and 5 genes.
The model file names no subsystems; reactions are grouped by the subsystem or pathway that their identifiers have in BiGG, VMH, KEGG or MetaCyc, so a group may be only a fragment of its pathway.

- 2 Undecaprenyl-diphospho-N-acetylmuramoyl-(N-acetylglucosamine)-L-ala-D-glu-meso-2,6-diaminopimeloyl-D-ala-D-ala [cytosol] => 2 H+ [cytosol] + 2 Undecaprenyl diphosphate [cytosol] + Two linked disacharide pentapeptide murein units (uncrosslinked, middle of chain) [periplasm]. Murein polymerizing transglycosylase, encoded by GPOL_RS24690.
- Two linked disacharide pentapeptide murein units (uncrosslinked, middle of chain) => D-Alanine + Two disacharide linked murein units, pentapeptide crosslinked tetrapeptide (A2pm->D-ala) (middle of chain) in the periplasm. Murein crosslinking transpeptidase 1A:(A2pm->D-ala) (periplasm), encoded by GPOL_RS00120 or GPOL_RS03615 or GPOL_RS10100.
- H2O + Two disacharide linked murein units, pentapeptide crosslinked tetrapeptide (A2pm->D-ala) (middle of chain) => D-Alanine + Two disacharide linked murein units, tetrapeptide corsslinked tetrapeptide (A2pm->D-ala) (middle of chain) in the periplasm. Murein D,D-carboxypeptidase (murein5px4p) (periplasm) (EC 3.4.16.4), encoded by dacB.

Subsystem: Murein Biosynthesis